Organism: Sorghum bicolor
Source: SorghumCyc 1.0.1 (computationally predicted pathway/genome database)

Steps:
1. p-cymene + NADH + O2 => p-cumic alcohol + NAD+ + H2O (EC 1.14.13.-)
   no enzyme is linked to this step in the database
2. p-cumic alcohol + NAD+ => p-cumic aldehyde + NADH (EC 1.1.1.90)
   enzyme: aryl-alcohol dehydrogenase, encoded by Sb10g006310.1 (SB10G006310.1), Sb10g006300.1 (SB10G006300.1), Sb10g006290.1 (SB10G006290.1), Sb10g006280.1 (SB10G006280.1), Sb10g006270.1 (SB10G006270.1), Sb08g016410.1 (SB08G016410.1), Sb07g006090.1 (SB07G006090.1), Sb06g028240.1 (SB06G028240.1), Sb06g001430.1 (SB06G001430.1), Sb04g005950.2 (SB04G005950.2), Sb04g005950.1 (SB04G005950.1), Sb02g024220.1 (SB02G024220.1), Sb02g024210.1 (SB02G024210.1), Sb02g024200.1 (SB02G024200.1), Sb02g024190.1 (SB02G024190.1)
3. p-cumic aldehyde + NAD+ + H2O => p-cumate + NADH (EC 1.2.1.29)
   no enzyme is linked to this step in the database

Genes (15): Sb10g006310.1, Sb10g006300.1, Sb10g006290.1, Sb10g006280.1, Sb10g006270.1, Sb08g016410.1, Sb07g006090.1, Sb06g028240.1, Sb06g001430.1, Sb04g005950.2, Sb04g005950.1, Sb02g024220.1, Sb02g024210.1, Sb02g024200.1, Sb02g024190.1

Pathway name: p-cymene degradation to p-cumate

Identifier: PWY-741
Pathway class: Aromatic compounds
Linked pathways: p-cumate -> p-cumate degradation to 2-hydroxypentadienoate
Expected taxonomic range: Proteobacteria
Evidence: computational
